Fatty acid beta-oxidation in Bacillus methanolicus MGA3

Class: Lipid metabolism. Proteins placed by automatic annotation (unreviewed entries).

Member: 3-hydroxyacyl-CoA dehydrogenase (EC 1.1.1.35). Genes: fadN (BMMGA3_14415, I3DUF5)
  a (3S)-3-hydroxyacyl-CoA + NAD(+) = a 3-oxoacyl-CoA + NADH + H(+) [RHEA:22432]
